Protein modification > glycosylation > N-linked glycosylation > oligosaccharyl transferase (OST) complex > component OST2
Zea mays, MapMan bin assignment (MapMan store resource 537)

Identifier: 18.1.1.5.2
Parent bin: Protein modification > glycosylation > N-linked glycosylation > oligosaccharyl transferase (OST) complex

Genes assigned to this bin (1):
- LOC541686 (false DAD1)
